One subsystem of EMBL GEMs Thermus islandicus DSM 21543, a genome-scale metabolic model of Thermus islandicus DSM 21543: 27 reactions and 12 genes.
The model file names no subsystems; reactions are grouped by the subsystem or pathway that their identifiers have in BiGG, VMH, KEGG or MetaCyc, so a group may be only a fragment of its pathway.

1. Fe-enterobactin transport via ABC system (periplasm), EC 3.6.3.34
   ATP [cytosol] + H2O [cytosol] + Fe-enterobactin [periplasm] -> ADP [cytosol] + Fe-enterobactin [cytosol] + H+ [cytosol] + Phosphate [cytosol]

2. Fe-enterobactin reduction (Fe(III)-unloading)
   FADH2 + 2 Fe-enterobactin -> 2 Enterochelin + FAD + 2 Fe2+ + 2 H+  (cytosol)

3. Iron (Fe+2) transport out via proton antiport (periplasm)
   Fe2+ [cytosol] + H+ [periplasm] -> H+ [cytosol] + Fe2+ [periplasm]
   Genes: WP_022798795.1

4. Iron (II) transport via ABC system (periplasm)
   ATP [cytosol] + H2O [cytosol] + Fe2+ [periplasm] -> ADP [cytosol] + Fe2+ [cytosol] + H+ [cytosol] + Phosphate [cytosol]
   Genes: WP_022798942.1

5. Iron (II) transport in via proton symport (periplasm)
   Fe2+ [periplasm] + H+ [periplasm] -> Fe2+ [cytosol] + H+ [cytosol]
   Genes: WP_022797578.1

6. Iron (+2) transport in via permease (no H+)
   Fe2+ [periplasm] -> Fe2+ [cytosol]
   Genes: WP_022797665.1

7. Ferroxidase, EC 1.16.3.1
   4 Fe2+ + 4 H+ + O2 -> 4 Fe3+ + 2 H2O  (periplasm)

8. Enterochelin transport (secretion periplasm)
   Enterochelin [periplasm] + H+ [periplasm] -> H+ [cytosol] + Enterochelin [extracellular space]

9. Hydrogen sulfide oxidation
   Hydrogen sulfide + 2 O2 -> 2 H+ + Sulfate  (cytosol)

10. Sodium transport out via proton antiport (cytoplasm to periplasm)
   Sodium [cytosol] + H+ [periplasm] -> H+ [cytosol] + Sodium [periplasm]
   Genes: WP_022797377.1

11. Ammonia reversible transport (periplasm)
   Ammonium [periplasm] <-> Ammonium [cytosol]
   Genes: none (spontaneous)

12. O2 transport via diffusion (periplasm)
   O2 [periplasm] <-> O2 [cytosol]
   Genes: none (spontaneous)

13. Phosphate transport via ABC system (uptake, periplasm), EC 3.6.3.27
   ATP [cytosol] + H2O [cytosol] + Phosphate [periplasm] -> ADP [cytosol] + H+ [cytosol] + 2 Phosphate [cytosol]
   Genes: WP_022797595.1 and WP_022797596.1 and WP_022797597.1 and WP_033399213.1

14. Cadmium (Cd+2) transport out via proton antiport (periplasm)
   Cadmium [cytosol] + H+ [periplasm] -> H+ [cytosol] + Cadmium [periplasm]
   Genes: WP_022798795.1

15. Cadmium (+2) transport in via permease (no H+)
   Cadmium [periplasm] -> Cadmium [cytosol]
   Genes: WP_022797665.1

16. Cobalt (Co+2) transport out via proton antiport (periplasm)
   Co2+ [cytosol] + H+ [periplasm] -> H+ [cytosol] + Co2+ [periplasm]
   Genes: WP_022798795.1

17. Cobalt transport in via permease (no H+)
   Co2+ [periplasm] -> Co2+ [cytosol]
   Genes: WP_022797665.1

18. Copper (Cu+2) ABC transporter (periplasm), EC 3.6.3.4
   ATP [cytosol] + Cu2+ [cytosol] + H2O [cytosol] -> ADP [cytosol] + H+ [cytosol] + Phosphate [cytosol] + Cu2+ [periplasm]
   Genes: WP_022799220.1

19. Copper transport in via permease (no H+)
   Cu2+ [periplasm] -> Cu2+ [cytosol]
   Genes: WP_022797665.1

20. Potassium transport in via proton symport (periplasm)
   H+ [periplasm] + Potassium [periplasm] -> H+ [cytosol] + Potassium [cytosol]
   Genes: WP_022797904.1

21. Potassium transport out via proton antiport (periplasm)
   Potassium [cytosol] + H+ [periplasm] -> H+ [cytosol] + Potassium [periplasm]
   Genes: WP_022798429.1

22. Manganese (Mn+2) transport out via proton antiport (periplasm)
   Mn2+ [cytosol] + H+ [periplasm] -> H+ [cytosol] + Mn2+ [periplasm]
   Genes: WP_022798795.1

23. Manganese transport in via permease (no H+)
   Mn2+ [periplasm] -> Mn2+ [cytosol]
   Genes: WP_022797665.1

24. Nickle (Ni+2) transport out via proton antiport (periplasm)
   Nickel [cytosol] + H+ [periplasm] -> H+ [cytosol] + Nickel [periplasm]
   Genes: WP_022798795.1

25. Nickel (+2) transport in via permease (no H+)
   Nickel [periplasm] -> Nickel [cytosol]

26. Zinc (Zn+2) transport out via proton antiport (periplasm)
   Zinc [cytosol] + H+ [periplasm] -> H+ [cytosol] + Zinc [periplasm]
   Genes: WP_022798795.1

27. Zinc transport in via permease (no H+)
   Zinc [periplasm] -> Zinc [cytosol]
   Genes: WP_022797665.1

Genes: WP_022798795.1, WP_022797665.1, WP_022799220.1, WP_022798942.1, WP_022797578.1, WP_022797904.1, WP_022798429.1, WP_022797377.1, WP_022797595.1, WP_022797596.1, WP_022797597.1, WP_033399213.1

Subsystem: Inorganic Ion Transport and Metabolism